Target: Smndc1
Organism: Mus musculus (translated from human by orthology)
Identifier: Q8BGT7
Protein name: Survival of motor neuron-related-splicing factor 30

Regulation collected from pathway and interaction resources:
Signalling regulators without a cited paper, each activates Smndc1: Clk2 [Wang]
Binding partners, no direction known: Kpnb1 [HPRD, SPIKE; PMID 15494309, 17145710]; Prpf3 [IntAct, Lit-BM-17; PMID 22365833]; Sf3a3 [HINT, IntAct, SPIKE; PMID 17353931, 33961781]; Sf3b1 [HINT, IntAct, SPIKE; PMID 17353931, 33961781, 35271311, 17145710]; Sf3b2 [HINT, IntAct, SPIKE; PMID 17353931, 33961781, 17145710]; Snrpb [HINT, HPRD, SPIKE; PMID 15494309, 35271311, 17145710]